A KEGG organism pathway
Organism: Desulfovibrio fairfieldensis (Prokaryotes > Bacteria > Thermodesulfobacteriota > Desulfovibrio)
The steps and any description are KEGG's general ones. This genome's genes are matched to them by orthology.

Reaction sequence 1 (genes listed for only part of it)
Step 1: Malonyl-[acyl-carrier protein] => Malonyl-[acp] methyl ester. Reaction R09543. No gene is listed for this step.
Step 2: Malonyl-[acp] methyl ester => 3-Ketoglutaryl-[acp] methyl ester. Malonyl-[acp] methyl ester + Malonyl-[acyl-carrier protein] <=> 3-Ketoglutaryl-[acp] methyl ester + CO2 + Acyl-carrier protein (R10115, EC 2.3.1.179). Catalysed by 3-oxoacyl-[acyl-carrier-protein] synthase II: AXF13_02840, AXF13_03855.
Step 3: 3-Ketoglutaryl-[acp] methyl ester => 3-Hydroxyglutaryl-[acp] methyl ester. 3-Ketoglutaryl-[acp] methyl ester + NADPH + H+ <=> 3-Hydroxyglutaryl-[acp] methyl ester + NADP+ (R10116, EC 1.1.1.100). Catalysed by 3-oxoacyl-[acyl-carrier protein] reductase: AXF13_03865, AXF13_13945, AXF13_01045.
Step 4: 3-Hydroxyglutaryl-[acp] methyl ester => Enoylglutaryl-[acp] methyl ester. 3-Hydroxyglutaryl-[acp] methyl ester <=> Enoylglutaryl-[acp] methyl ester + H2O (R10117, EC 4.2.1.59). Catalysed by 3-hydroxyacyl-[acyl-carrier-protein] dehydratase: AXF13_10215.
Step 5: Enoylglutaryl-[acp] methyl ester => Glutaryl-[acp] methyl ester. Enoylglutaryl-[acp] methyl ester + NADPH + H+ <=> Glutaryl-[acp] methyl ester + NADP+ (R10118, EC 1.3.1.10). Catalysed by enoyl-[acyl-carrier protein] reductase I: AXF13_07730.
Step 6: Glutaryl-[acp] methyl ester => 3-Ketopimeloyl-[acp] methyl ester. Glutaryl-[acp] methyl ester + Malonyl-[acyl-carrier protein] <=> 3-Ketopimeloyl-[acp] methyl ester + CO2 + Acyl-carrier protein (R10119, EC 2.3.1.179). Catalysed by 3-oxoacyl-[acyl-carrier-protein] synthase II: AXF13_02840, AXF13_03855.
Step 7: 3-Ketopimeloyl-[acp] methyl ester => 3-Hydroxypimeloyl-[acp] methyl ester. 3-Ketopimeloyl-[acp] methyl ester + NADPH + H+ <=> 3-Hydroxypimeloyl-[acp] methyl ester + NADP+ (R10120, EC 1.1.1.100). Catalysed by 3-oxoacyl-[acyl-carrier protein] reductase: AXF13_03865, AXF13_13945, AXF13_01045.
Step 8: 3-Hydroxypimeloyl-[acp] methyl ester => Enoylpimeloyl-[acp] methyl ester. 3-Hydroxypimeloyl-[acp] methyl ester <=> Enoylpimeloyl-[acp] methyl ester + H2O (R10121, EC 4.2.1.59). Catalysed by 3-hydroxyacyl-[acyl-carrier-protein] dehydratase: AXF13_10215.
Step 9: Enoylpimeloyl-[acp] methyl ester => Pimeloyl-[acyl-carrier protein] methyl ester. Enoylpimeloyl-[acp] methyl ester + NADPH + H+ <=> Pimeloyl-[acyl-carrier protein] methyl ester + NADP+ (R10122, EC 1.3.1.10). Catalysed by enoyl-[acyl-carrier protein] reductase I: AXF13_07730.
Step 10: Pimeloyl-[acyl-carrier protein] methyl ester => Pimeloyl-[acyl-carrier protein]. Reaction R09725. No gene is listed for this step.

Reaction sequence 2 (genes listed for only part of it)
Step 1: Pimeloyl-[acyl-carrier protein] => 8-Amino-7-oxononanoate. Pimeloyl-[acyl-carrier protein] + L-Alanine <=> 8-Amino-7-oxononanoate + Acyl-carrier protein + CO2 (R10124, EC 2.3.1.47). Catalysed by 8-amino-7-oxononanoate synthase: AXF13_07405, AXF13_00220.
Step 2: New starting compound: Pimeloyl-CoA => 8-Amino-7-oxononanoate. Pimeloyl-CoA + L-Alanine <=> 8-Amino-7-oxononanoate + CoA + CO2 (R03210, EC 2.3.1.47). Catalysed by 8-amino-7-oxononanoate synthase: AXF13_07405, AXF13_00220.
Step 3: 8-Amino-7-oxononanoate => 7,8-Diaminononanoate. S-Adenosyl-L-methionine + 8-Amino-7-oxononanoate <=> S-Adenosyl-4-methylthio-2-oxobutanoate + 7,8-Diaminononanoate (R03231, EC 2.6.1.62). Catalysed by adenosylmethionine---8-amino-7-oxononanoate aminotransferase: AXF13_07230.
Step 4: 7,8-Diaminononanoate => Dethiobiotin. Reaction R03182. No gene is listed for this step.
Step 5: Dethiobiotin => Biotin. Dethiobiotin + Sulfur donor + 2 S-Adenosyl-L-methionine + 2 e- + 2 H+ <=> Biotin + 2 L-Methionine + 2 5'-Deoxyadenosine (R01078, EC 2.8.1.6). Catalysed by biotin synthase: AXF13_01440, AXF13_07235.

Further reactions
- Pimelate => Pimeloyl-CoA. ATP + Pimelate + CoA <=> AMP + Diphosphate + Pimeloyl-CoA (R03209, EC 6.2.1.14). Catalysed by 6-carboxyhexanoate--CoA ligase: AXF13_07405.
- Biotin => Biotinyl-5'-AMP. ATP + Biotin <=> Diphosphate + Biotinyl-5'-AMP (R01074, EC 6.3.4.15). Catalysed by BirA family transcriptional regulator, biotin operon repressor / biotin---[acetyl-CoA-carboxylase] ligase: AXF13_06510.
- Biotinyl-5'-AMP => Holo-[carboxylase]. Biotinyl-5'-AMP + Apo-[carboxylase] <=> AMP + Holo-[carboxylase] (R05145, EC 6.3.4.15). Catalysed by BirA family transcriptional regulator, biotin operon repressor / biotin---[acetyl-CoA-carboxylase] ligase: AXF13_06510.

The pathway described above: Biotin metabolism - Desulfovibrio fairfieldensis
KEGG pathway dfi00780
Class: Metabolism > Metabolism of cofactors and vitamins

Biotin (vitamin H or vitamin B7) is the essential cofactor of biotin-dependent carboxylases, such as pyruvate carboxylase and acetyl-CoA carboxylase. Mammals cannot synthesize biotin, while in bacteria, fungi, and plants it is synthesized from pimelate thioester through different pathways. In E. coli and many organisms, pimelate thioester is derived from malonyl-ACP. The pathway starts with the methylation to malonyl-ACP methyl ester, followed by the fatty acid chain elongation cycle to form pimeloyl-ACP methyl ester, which is then demethylated to form pimeloyl-ACP. Pimeloyl-ACP is converted to biotin through the final four steps in the biotin bicyclic ring assembly, which are conserved among biotin-producing organisms. In B. subtilis, biotin is derived from pimeloyl-ACP formed by oxidative cleavage of long-chain acyl-ACPs. Some bacteria synthesize biotin from pimeloyl-CoA derived from pimelate. Biotin is covalently attached to biotin-dependent carboxylase by biotin protein ligase, also known as holocarboxylase synthase in mammals, to form an active holocarboxylase. After degradation of the biotinylated carboxylase into biocytin, it is further degraded by biotinidase to release free biotin, which is recycled in holocarboxylase synthesis. Biotin is catabolized by beta-oxidation of the valeric acid side chain or oxidation of sulfur in the heterocyclic ring.
